Cytoskeleton organisation > microtubular network > Kinesin microtubule-based motor protein activities > motor protein (Kinesin-U)
Schrenkiella parvula, MapMan bin assignment (PLAZA 5.0)

Identifier: 20.1.3.13
Parent bin: Cytoskeleton organisation > microtubular network > Kinesin microtubule-based motor protein activities

Genes assigned to this bin (3):
- Sp1g00350
- Sp5g07550
- Sp1g11030
